A KEGG organism pathway
Organism: Sciurus carolinensis (gray squirrel) (Eukaryotes > Animals > Mammals > Rodents)
The steps and any description are KEGG's general ones. This genome's genes are matched to them by orthology.

[Reaction sequence 1]
(1) Lactosylceramide => Globotriaosylceramide. UDP-D-galactose + Lactosylceramide <=> UDP + Globotriaosylceramide (R05960, EC 2.4.1.228). Catalysed by lactosylceramide 4-alpha-galactosyltransferase: A4galt (124983198).
(2) Globotriaosylceramide => Globoside. UDP-N-acetyl-D-galactosamine + Globotriaosylceramide <=> UDP + Globoside (R05962, EC 2.4.1.79). Catalysed by galactosylgalactosylglucosylceramide beta-D-acetylgalactosaminyltransferase: B3galnt1 (124993439).

[Further reactions]
* Lactosylceramide => iGb3-Cer. UDP-D-galactose + Lactosylceramide <=> UDP + iGb3-Cer (R11320, EC 2.4.1.87). Catalysed by alpha-1,3-galactosyltransferase 2: A3galt2 (124978089).
* iGb3-Cer => iGb4-Cer. UDP-N-acetyl-D-galactosamine + iGb3-Cer <=> UDP + iGb4-Cer (R11321, EC 2.4.1.79). Catalysed by galactosylgalactosylglucosylceramide beta-D-acetylgalactosaminyltransferase: B3galnt1.
* iGb4-Cer => (Gal)2 (GalNAc)2 (Glc)1 (Cer)1. UDP-N-acetyl-D-galactosamine + iGb4-Cer <=> UDP + G02977 (R11322, EC 2.4.1.88). Catalysed by globoside alpha-N-acetylgalactosaminyltransferase: Gbgt1 (124964855).
* Globotriaosylceramide => Lactosylceramide. H2O + Globotriaosylceramide <=> D-Galactose + Lactosylceramide (R05961, EC 3.2.1.22). Catalysed by alpha-galactosidase: Gla (124972403).
* Globoside => Globotriaosylceramide. H2O + Globoside <=> N-Acetyl-D-galactosamine + Globotriaosylceramide (R05963, EC 3.2.1.52). Catalysed by hexosaminidase: Hexa (124977551), Hexb (124986759).
* Globoside => Galactosylgloboside. UDP-D-galactose + Globoside <=> UDP + Galactosylgloboside (R05964, EC 2.4.1.-). Catalysed by beta-1,3-galactosyltransferase 5: B3galt5 (124993794).
* (Gal)4 (GalNAc)1 (Glc)1 (GlcNAc)1 (Cer)1 => (Gal)4 (GalNAc)1 (Glc)1 (GlcNAc)1 (LFuc)1 (Cer)1. GDP-L-fucose + G00103 <=> GDP + G00104 (R05904, EC 2.4.1.152). Catalysed by 4-galactosyl-N-acetylglucosaminide 3-alpha-L-fucosyltransferase: Fut9 (124989006).
* Galactosylgloboside => Monosialylgalactosylgloboside. CMP-N-acetylneuraminate + Galactosylgloboside <=> CMP + Monosialylgalactosylgloboside (R05967, EC 2.4.3.2). Catalysed by beta-galactoside alpha-2,3-sialyltransferase (sialyltransferase 4A): St3gal1 (124983433); beta-galactoside alpha-2,3-sialyltransferase (sialyltransferase 4B): St3gal2 (124967044).
* Monosialylgalactosylgloboside => V3(NeuAc)2-Gb5Cer. Monosialylgalactosylgloboside + CMP-N-acetylneuraminate <=> V3(NeuAc)2-Gb5Cer + CMP (R13175, EC 2.4.3.8). Catalysed by alpha-N-acetylneuraminate alpha-2,8-sialyltransferase (sialyltransferase 8A): St8sia1 (124983767).
* Galactosylgloboside => Globo-H. GDP-L-fucose + Galactosylgloboside <=> GDP + Globo-H (R05968, EC 2.4.1.69). Catalysed by galactoside 2-L-fucosyltransferase 1/2: Fut1 (124966644), Fut2 (124967481).
* Globo-H => Globo-A. Globo-H + UDP-N-acetyl-D-galactosamine <=> Globo-A + UDP (R13171, EC 2.4.1.40). Catalysed by histo-blood group ABO system transferase: 124966072, 124966073.
* Globo-H => Globo-B. Globo-H + UDP-D-galactose <=> Globo-B + UDP (R13172, EC 2.4.1.37). Catalysed by histo-blood group ABO system transferase: 124966072, 124966073.
* Globoside => Forssman antigen. UDP-N-acetyl-D-galactosamine + Globoside <=> UDP + Forssman antigen (R05965, EC 2.4.1.88). Catalysed by globoside alpha-N-acetylgalactosaminyltransferase: Gbgt1.
* Forssman antigen => Globoside. H2O + Forssman antigen <=> N-Acetyl-D-galactosamine + Globoside (R05966, EC 3.2.1.49). Catalysed by alpha-N-acetylgalactosaminidase: Naga (124982310).
* Globoside => IV4-alpha-Gal-Gb4Cer. UDP-D-galactose + Globoside <=> UDP + IV4-alpha-Gal-Gb4Cer (R11376, EC 2.4.1.228). Catalysed by lactosylceramide 4-alpha-galactosyltransferase: A4galt.
* IV4-alpha-Gal-Gb4Cer => NORint. UDP-N-acetyl-D-galactosamine + IV4-alpha-Gal-Gb4Cer <=> UDP + NORint (R11379, EC 2.4.1.79). Catalysed by galactosylgalactosylglucosylceramide beta-D-acetylgalactosaminyltransferase: B3galnt1.
* NORint => NOR2 antigen. UDP-D-galactose + NORint <=> UDP + NOR2 antigen (R11377, EC 2.4.1.228). Catalysed by lactosylceramide 4-alpha-galactosyltransferase: A4galt.

This pathway is Glycosphingolipid biosynthesis - globo and isoglobo series - Sciurus carolinensis (gray squirrel).
KEGG pathway ncar00603
Class: Metabolism > Glycan biosynthesis and metabolism

[Modules complete in this genome]
* Glycosphingolipid biosynthesis, globo-series, LacCer => Gb4Cer (M00068)
